Pathway: MAPK signaling pathway - Mycteria americana (wood stork)
KEGG pathway mame04010
Organism: Mycteria americana (wood stork) (Eukaryotes > Animals > Birds > other Neoaves)
Derived from the reference map by orthology, which does not show that the pathway is active here.
Only part of this genome's gene assignments is listed here.
Class: Environmental Information Processing > Signal transduction

The mitogen-activated protein kinase (MAPK) cascade is a highly conserved module that is involved in various cellular functions, including cell proliferation, differentiation and migration. Mammals express at least four distinctly regulated groups of MAPKs, extracellular signal-related kinases (ERK)-1/2, Jun amino-terminal kinases (JNK1/2/3), p38 proteins (p38alpha/beta/gamma/delta) and ERK5, that are activated by specific MAPKKs: MEK1/2 for ERK1/2, MKK3/6 for the p38, MKK4/7 (JNKK1/2) for the JNKs, and MEK5 for ERK5. Each MAPKK, however, can be activated by more than one MAPKKK, increasing the complexity and diversity of MAPK signalling. Presumably each MAPKKK confers responsiveness to distinct stimuli. For example, activation of ERK1/2 by growth factors depends on the MAPKKK c-Raf, but other MAPKKKs may activate ERK1/2 in response to pro-inflammatory stimuli.

## Interactions and regulation (reference wiring, genes placed by orthology)
  3',5'-Cyclic AMP activates RAPGEF2 and PRKACB/142421281 [PKA].
  RAPGEF2 activates HRAS group (HRAS, KRAS, NRAS, RRAS2, MRAS, 142403400 [RRAS2]).
  HRAS group activates BRAF and RAF1.
  RAF1 phosphorylates MAP2K1 and MAP2K2.
  MAP2K2 phosphorylates MAPK1.
  MAPK1 binds LAMTOR3.
  MAPK1 phosphorylates MAPT, STMN1, PLA2G4F/142409868 [PLA2G4], MKNK1/MKNK2, RPS6KA2 group (RPS6KA2, RPS6KA6, RPS6KA3, RPS6KA1), ELK4 and the complex of MYC + MAX.
  LAMTOR3 binds MAP2K1 and MAP2K2.
  MAP2K1 phosphorylates MAPK1.
  RPS6KA2 group phosphorylates ATF4.
  MKNK1/MKNK2 phosphorylates ATF4.
  BRAF phosphorylates MAP2K1 and MAP2K2.
  PRKACB/142421281 [PKA] phosphorylates RAP1A/RAP1B.
  RAP1A/RAP1B activates BRAF.
  Diacylglycerol activates PRKCA/PRKCB and PRKACB/142421281 [PKA].
  PRKCA/PRKCB phosphorylates HRAS group and RAF1.
  CACNA1A group (CACNA1A, CACNA1B, CACNA1C, CACNA1D, CACNA1E, CACNA1F, CACNA1G, CACNA1H, CACNA1I, CACNA1S, CACNA2D1, CACNA2D2, CACNA2D3, CACNG1, CACNG3, CACNG4, CACNG5, 142411134 [CACNA2D4]) is linked to RASGRF1/RASGRF2 and RASGRP1/RASGRP2/RASGRP3 via Calcium cation.
  RASGRP1/RASGRP2/RASGRP3 activates HRAS group.
  RASGRF1/RASGRF2 activates HRAS group.
  EGF group (EGF, TGFA, AREG, FGF1, FGF10, FGF9, FGF6, FGF20, FGF5, FGF3, FGF4, FGF8, FGF7, FGF18, FGF16, FGF17, FGF22, FGF19, FGF23, NGF, BDNF, NTF3, INS, IGF1, IGF2, PDGFA, PDGFB, PDGFD, PDGFC, CSF1, KITLG, FLT3LG, VEGFA, PGF, VEGFC, VEGFD, HGF, ANGPT1, ANGPT2, ANGPT4, EFNA2, EFNA1, EFNA3, EFNA4, EFNA5, GDNF, NRTN, ARTN) activates EGFR group (EGFR, ERBB2, ERBB3, ERBB4, FGFR1, FGFR2, FGFR3, FGFR4, NGFR, NTRK1, NTRK2, INSR, IGF1R, PDGFRA, PDGFRB, CSF1R, KIT, FLT3, FLT1, FLT4, KDR, MET, TEK, EPHA2, RET, 142402964 [NTRK2], 142415088 [FLT1]).
  GNA12/GNG12 activates RASA2.
  RASA2 inhibits HRAS group.
  SOS1/SOS2 binds GRB2.
  SOS1/SOS2 activates HRAS group.
  GRB2 binds EGFR group.
  NF1 inhibits HRAS group.
  RASA1/142402911 [RASA1] inhibits HRAS group.
  PTPN5/PTPN7/DUSP3 inhibits MAPK1 by dephosphorylation.
  DUSP1 group (DUSP1, DUSP4, DUSP8, DUSP5, DUSP16, DUSP7, DUSP6, DUSP10) inhibits MAPK1 by dephosphorylation.
  HSPA8 inhibits MAPK10/MAPK8/MAPK9.
  MAPK10/MAPK8/MAPK9 binds MAPK8IP3 and CRKL/CRK.
  MAPK10/MAPK8/MAPK9 phosphorylates JUN/FOS and JUND.
  MAPK10/MAPK8/MAPK9 inhibits NFATC1 and NFATC3 by phosphorylation.
  PPP3CA group (PPP3CA, PPP3CB, PPP3CC, PPP3R1) dephosphorylates NFATC1 and NFATC3.
  ELK4 induces expression of FOS.
  RAC1 group (RAC1, CDC42, RAC2, RAC3) activates PAK1/PAK2.
  PAK1/PAK2 phosphorylates MAP3K2/MAP3K3/142405246 [MAP3K3].
  MAP3K9/MAP3K21 phosphorylates MAP2K7.
  MAP2K7 binds MAPK8IP3.
  MAP2K7 phosphorylates MAPK10/MAPK8/MAPK9.
  PPM1A inhibits MAP2K3, MAP2K6, MAP2K7 and MAP2K4 by dephosphorylation.
  MAP2K4 binds MAPK8IP3, CRKL/CRK, FLNA and ARRB2/ARRB1.
  MAP2K4 phosphorylates MAPK10/MAPK8/MAPK9.
  MAP2K6 phosphorylates MAPK11 group (MAPK11, MAPK12, MAPK14, MAPK13).
  MAPK11 group phosphorylates ATF2, ELK4, DDIT3, MAX, MEF2C/142402917 [MEF2C], MAPKAPK5, MAPKAPK2/MAPKAPK3 and CDC25B.
  MAPKAPK2/MAPKAPK3 phosphorylates HSPB1 and ATF4.
  MAPKAPK5 phosphorylates HSPB1.
  MAP2K3 phosphorylates MAPK11 group.
  MAPK8IP1 binds MAPK10/MAPK8/MAPK9 and MAP2K7.
  DUSP4 group (DUSP4, DUSP8, DUSP5, DUSP16, DUSP7, DUSP10) inhibits MAPK10/MAPK8/MAPK9 and MAPK11 group by dephosphorylation.
  MECOM inhibits MAPK10/MAPK8/MAPK9.
  142403383 [TNF] activates TNFRSF1A.
  TNFRSF1A is linked to TRADD (relation type not given).
  TRADD activates TRAF2.
  TRADD indirectly activates CASP3.
  CASP3 activates STK4 and PAK1/PAK2.
  TRAF2 activates MAP3K5 and TAB1.
  TAB1 activates MAP3K7.
  MAP3K7 phosphorylates MAP3K14, CHUK/IKBKB/IKBKG, MAP2K3, MAP2K6 and NLK.
  CHUK/IKBKB/IKBKG acts indirectly on NFKB1/NFKB2/RELA.
  MAP3K14 acts indirectly on NFKB1/NFKB2/RELA.
  MAP3K14 phosphorylates CHUK/IKBKB/IKBKG.
  MAP3K5 phosphorylates MAP2K3 and MAP2K6.
  142420043 [IL1B] activates IL1RAP/142420534 [IL1R1].
  IL1RAP/142420534 [IL1R1] activates MYD88.
  MYD88 activates IRAK1/IRAK4.
  IRAK1/IRAK4 indirectly activates TRAF6.
  TRAF6 binds TAB1.
  FASLG activates FAS.
  FAS activates DAXX.
  DAXX activates MAP3K5.
  TGFB1/TGFB2/TGFB3 activates TGFBR2/TGFBR1/142414280 [TGFBR2].
  TGFBR2/TGFBR1/142414280 [TGFBR2] activates DAXX.
  Lipopolysaccharide activates CD14.
  CD14 acts indirectly on TAB1.
  MAP3K13 phosphorylates MAP2K7.
  MAP3K20 phosphorylates MAP2K7.
  AKT2/AKT3/AKT1 inhibits MAP3K5 and MAP2K4 by phosphorylation.
  PTPN5/PTPN7/DUSP3 inhibits MAPK10/MAPK8/MAPK9 and MAPK11 group by dephosphorylation.
  GADD45A/GADD45B/GADD45G activates MAP3K4.
  MAP3K4 activates MAP2K3 and MAP2K6 by phosphorylation.
  TAB2 binds TRAF6.
  TAB2 activates MAP3K7.
  TAOK3/TAOK1/142403358 [TAO] activates MAP2K3 and MAP2K6 by phosphorylation.
  PPM1B inhibits MAP3K7 by dephosphorylation.
  PPP5C inhibits MAP3K5 by dephosphorylation.
  MAP2K5 phosphorylates MAPK7.
  MAPK7 phosphorylates NR4A1.

## Genes
  CASP3 (142409112): caspase 3 [K02187; EC 3.4.22.56]
  DAXX (142403353): death-associated protein 6 [K02308]
  NFKB1 (142409303): nuclear factor NF-kappa-B p105 subunit [K02580]
  NGF (142419197): nerve growth factor, beta [K02582]
  NGFR (142419626): tumor necrosis factor receptor superfamily member 16 [K02583]
  PRKCA (142417669): classical protein kinase C alpha type [K02677; EC 2.7.11.13]
  HRAS (142410242): GTPase HRas [K02833]
  SOS1 (142407342): son of sevenless [K03099]
  SOS2 (142410811): son of sevenless [K03099]
  142403383: tumor necrosis factor superfamily, member 2 [K03156]
  TNFRSF1A (142414587): tumor necrosis factor receptor superfamily member 1A [K03158]
  TRADD (142413882): tumor necrosis factor receptor type 1-associated DEATH domain protein [K03171]
  TRAF2 (142418344): TNF receptor-associated factor 2 [K03173; EC 2.3.2.27]
  TRAF6 (142410274): TNF receptor-associated factor 6 [K03175; EC 2.3.2.27]
  NTRK1 (142420733): neurotrophic tyrosine kinase receptor type 1 [K03176; EC 2.7.10.1]
  HSPA8 (142418750): heat shock 70kDa protein 1/6/8 [K03283]
  CACNA1A (142421230): voltage-dependent calcium channel P/Q type alpha-1A [K04344]
  PRKACB (142412749): protein kinase A [K04345; EC 2.7.11.11]
  142421281: protein kinase A [K04345; EC 2.7.11.11]
  GNA12 (142416226): guanine nucleotide-binding protein subunit alpha-12 [K04346]
  GNG12 (142412965): guanine nucleotide-binding protein G(I)/G(S)/G(O) subunit gamma-12 [K04347]
  PPP3CA (142409300): serine/threonine-protein phosphatase 2B catalytic subunit [K04348; EC 3.1.3.16]
  PPP3CB (142411323): serine/threonine-protein phosphatase 2B catalytic subunit [K04348; EC 3.1.3.16]
  PPP3CC (142420183): serine/threonine-protein phosphatase 2B catalytic subunit [K04348; EC 3.1.3.16]
  RASGRF1 (142411875): Ras-specific guanine nucleotide-releasing factor 1 [K04349]
  RASGRP1 (142410454): RAS guanyl-releasing protein 1 [K04350]
  142402911: Ras GTPase-activating protein 1 [K04352]
  RASA1 (142421644): Ras GTPase-activating protein 1 [K04352]
  RAP1A (142419121): Ras-related protein Rap-1A [K04353]
  BDNF (142410107): brain-derived neurotrophic factor [K04355]
  NTF3 (142412762): neurotrophin 3 [K04356]
  EGF (142409346): epidermal growth factor [K04357]
  FGF10 (142402653): fibroblast growth factor [K04358]
  FGF9 (142404296): fibroblast growth factor [K04358]
  FGF6 (142404754): fibroblast growth factor [K04358]
  FGF20 (142408642): fibroblast growth factor [K04358]
  FGF5 (142409619): fibroblast growth factor [K04358]
  FGF3 (142409653): fibroblast growth factor [K04358]
  FGF4 (142409654): fibroblast growth factor [K04358]
  FGF8 (142410895): fibroblast growth factor [K04358]
  FGF7 (142411011): fibroblast growth factor [K04358]
  FGF18 (142413419): fibroblast growth factor [K04358]
  FGF16 (142415040): fibroblast growth factor [K04358]
  FGF17 (142420046): fibroblast growth factor [K04358]
  FGF22 (142420389): fibroblast growth factor [K04358]
  PDGFA (142416300): platelet-derived growth factor subunit A [K04359]
  NTRK2 (142402761): neurotrophic tyrosine kinase receptor type 2 [K04360; EC 2.7.10.1]
  142402964: neurotrophic tyrosine kinase receptor type 2 [K04360; EC 2.7.10.1]
  EGFR (142405753): epidermal growth factor receptor [K04361; EC 2.7.10.1]
  FGFR1 (142420204): fibroblast growth factor receptor 1 [K04362; EC 2.7.10.1]
  PDGFRA (142409062): platelet-derived growth factor receptor alpha [K04363; EC 2.7.10.1]
  GRB2 (142417806): growth factor receptor-bound protein 2 [K04364]
  BRAF (142410570): B-Raf proto-oncogene serine/threonine-protein kinase [K04365; EC 2.7.11.1]
  RAF1 (142415379): RAF proto-oncogene serine/threonine-protein kinase [K04366; EC 2.7.11.1]
  MAP2K1 (142411840): mitogen-activated protein kinase kinase 1 [K04368; EC 2.7.12.2]
  MAP2K2 (142420320): mitogen-activated protein kinase kinase 2 [K04369; EC 2.7.12.2]
  LAMTOR3 (142409296): ragulator complex protein LAMTOR3 [K04370]
  MAPK1 (142416599): mitogen-activated protein kinase 1/3 [K04371; EC 2.7.11.24]
  MKNK1 (142412847): MAP kinase interacting serine/threonine kinase [K04372; EC 2.7.11.1]
  MKNK2 (142420240): MAP kinase interacting serine/threonine kinase [K04372; EC 2.7.11.1]
  RPS6KA2 (142408511): ribosomal protein S6 kinase alpha-1/2/3/6 [K04373; EC 2.7.11.1]
  RPS6KA6 (142415006): ribosomal protein S6 kinase alpha-1/2/3/6 [K04373; EC 2.7.11.1]
  RPS6KA3 (142418913): ribosomal protein S6 kinase alpha-1/2/3/6 [K04373; EC 2.7.11.1]
  RPS6KA1 (142419373): ribosomal protein S6 kinase alpha-1/2/3/6 [K04373; EC 2.7.11.1]
  ATF4 (142409152): cyclic AMP-dependent transcription factor ATF-4 [K04374]
  ELK4 (142418967): ETS domain-containing protein Elk-4 [K04376]
  MYC (142406408): Myc proto-oncogene protein [K04377]
  FOS (142410539): proto-oncogene protein c-fos [K04379]
  MAPT (142419640): microtubule-associated protein tau [K04380]
  STMN1 (142419425): stathmin 1 [K04381]
  142420534: interleukin 1 receptor type I [K04386]
  TGFBR2 (142405575): TGF-beta receptor type-2 [K04388; EC 2.7.11.30]
  142414280: TGF-beta receptor type-2 [K04388; EC 2.7.11.30]
  FASLG (142413173): tumor necrosis factor ligand superfamily member 6 [K04389]
  FAS (142411267): tumor necrosis factor receptor superfamily member 6 [K04390]
  CD14 (142413740): monocyte differentiation antigen CD14 [K04391]
  RAC1 (142416203): Ras-related C3 botulinum toxin substrate 1 [K04392]
  CDC42 (142418592): cell division control protein 42 [K04393]
  GADD45A (142412963): growth arrest and DNA-damage-inducible protein [K04402]
  GADD45B (142420458): growth arrest and DNA-damage-inducible protein [K04402]
  GADD45G (142422059): growth arrest and DNA-damage-inducible protein [K04402]
  TAB1 (142409184): TAK1-binding protein 1 [K04403]
  TAB2 (142408470): TAK1-binding protein 2 [K04404]
  MAP4K3 (142407341): mitogen-activated protein kinase kinase kinase kinase 3 [K04406; EC 2.7.11.1]
  NRK (142415062): mitogen-activated protein kinase kinase kinase kinase 4 [K04407; EC 2.7.11.1]
  MAP4K4 (142420489): mitogen-activated protein kinase kinase kinase kinase 4 [K04407; EC 2.7.11.1]
  PAK1 (142404424): p21-activated kinase 1 [K04409; EC 2.7.11.1]
  PAK2 (142412437): p21-activated kinase 2 [K04410; EC 2.7.11.1]
  STK4 (142416849): serine/threonine kinase 4 [K04411]
  MAP3K9 (142410400): mitogen-activated protein kinase kinase kinase 9 [K04417; EC 2.7.11.25]
  MAP3K2 (142414649): mitogen-activated protein kinase kinase kinase 2 [K04420; EC 2.7.11.25]
  142405246: mitogen-activated protein kinase kinase kinase 3 [K04421; EC 2.7.11.25]
  MAP3K3 (142419568): mitogen-activated protein kinase kinase kinase 3 [K04421; EC 2.7.11.25]
  MAP3K13 (142412409): mitogen-activated protein kinase kinase kinase 13 [K04422; EC 2.7.11.25]
  MAP3K20 (142414655): sterile alpha motif and leucine zipper containing kinase AZK [K04424; EC 2.7.11.25]
  MAP3K5 (142408380): mitogen-activated protein kinase kinase kinase 5 [K04426; EC 2.7.11.25]
  MAP3K7 (142408198): mitogen-activated protein kinase kinase kinase 7 [K04427; EC 2.7.11.25]
  MAP3K4 (142408501): mitogen-activated protein kinase kinase kinase 4 [K04428; EC 2.7.11.25]
  142403358: thousand and one amino acid protein kinase [K04429; EC 2.7.11.1]
  TAOK3 (142416748): thousand and one amino acid protein kinase [K04429; EC 2.7.11.1]
  TAOK1 (142417384): thousand and one amino acid protein kinase [K04429; EC 2.7.11.1]
  MAP2K4 (142417864): mitogen-activated protein kinase kinase 4 [K04430; EC 2.7.12.2]
  MAP2K7 (142421277): mitogen-activated protein kinase kinase 7 [K04431; EC 2.7.12.2]
  MAP2K3 (142415890): mitogen-activated protein kinase kinase 3 [K04432; EC 2.7.12.2]
  MAP2K6 (142417674): mitogen-activated protein kinase kinase 6 [K04433; EC 2.7.12.2]
  MAPK8IP1 (142410333): mitogen-activated protein kinase 8 interacting protein 1 [K04434]
  MAPK8IP3 (142416229): mitogen-activated protein kinase 8 interacting protein 3 [K04436]
  FLNA (142404113): filamin-A [K04437]
  CRKL (142416733): C-crk adapter molecule crk [K04438]
  CRK (142417465): C-crk adapter molecule crk [K04438]
  ARRB2 (142403156): beta-arrestin [K04439]
  ARRB1 (142404472): beta-arrestin [K04439]
  MAPK10 (142409393): mitogen-activated protein kinase 8/9/10 (c-Jun N-terminal kinase) [K04440; EC 2.7.11.24]
  MAPK8 (142411283): mitogen-activated protein kinase 8/9/10 (c-Jun N-terminal kinase) [K04440; EC 2.7.11.24]
  MAPK9 (142413331): mitogen-activated protein kinase 8/9/10 (c-Jun N-terminal kinase) [K04440; EC 2.7.11.24]
  MAPK11 (142405458): p38 MAP kinase [K04441; EC 2.7.11.24]
  MAPK12 (142405465): p38 MAP kinase [K04441; EC 2.7.11.24]
  MAPK14 (142418988): p38 MAP kinase [K04441; EC 2.7.11.24]
  MAPK13 (142418990): p38 MAP kinase [K04441; EC 2.7.11.24]
  MAPKAPK5 (142416437): mitogen-activated protein kinase-activated protein kinase 5 [K04442; EC 2.7.11.1]
  MAPKAPK2 (142418986): mitogen-activated protein kinase-activated protein kinase 2 [K04443; EC 2.7.11.1]
  MAPKAPK3 (142415572): mitogen-activated protein kinase-activated protein kinase 3 [K04444; EC 2.7.11.1]
  NFATC1 (142405729): nuclear factor of activated T-cells, cytoplasmic 1 [K04446]
  JUN (142412921): transcription factor AP-1 [K04448]
  JUND (142420323): transcription factor jun-D [K04449]
  ATF2 (142414795): cyclic AMP-dependent transcription factor ATF-2 [K04450]
  DDIT3 (142403476): DNA damage-inducible transcript 3 [K04452]
  MAX (142410026): Max protein [K04453]
  142402917: MADS-box transcription enhancer factor 2C [K04454]
  MEF2C (142421829): MADS-box transcription enhancer factor 2C [K04454]
  HSPB1 (142417540): heat shock protein beta-1 [K04455]
  AKT2 (142403763): RAC serine/threonine-protein kinase [K04456; EC 2.7.11.1]
  AKT3 (142407029): RAC serine/threonine-protein kinase [K04456; EC 2.7.11.1]
  AKT1 (142410704): RAC serine/threonine-protein kinase [K04456; EC 2.7.11.1]
  PPM1A (142410741): protein phosphatase 1A [K04457; EC 3.1.3.16]
  DUSP4 (142409254): dual specificity protein phosphatase [K04459; EC 3.1.3.16, 3.1.3.48]
  DUSP8 (142410225): dual specificity protein phosphatase [K04459; EC 3.1.3.16, 3.1.3.48]
  DUSP5 (142411158): dual specificity protein phosphatase [K04459; EC 3.1.3.16, 3.1.3.48]
  DUSP16 (142412513): dual specificity protein phosphatase [K04459; EC 3.1.3.16, 3.1.3.48]
  DUSP7 (142415477): dual specificity protein phosphatase [K04459; EC 3.1.3.16, 3.1.3.48]
  PPP5C (142403794): serine/threonine-protein phosphatase 5 [K04460; EC 3.1.3.16]
  PPM1B (142407145): protein phosphatase 1B [K04461; EC 3.1.3.16]
  MECOM (142412136): [histone H3]-lysine9 N-methyltransferase (ecotropic virus integration site 1 protein) [K04462; EC 2.1.1.367]
  MAP2K5 (142411855): mitogen-activated protein kinase kinase 5 [K04463; EC 2.7.12.2]
  MAPK7 (142404200): mitogen-activated protein kinase 7 [K04464; EC 2.7.11.24]
  NR4A1 (142421125): nuclear receptor subfamily 4 group A member 1 [K04465]
  MAP3K14 (142419805): mitogen-activated protein kinase kinase kinase 14 [K04466; EC 2.7.11.25]
  CHUK (142411502): inhibitor of nuclear factor kappa-B kinase subunit alpha [K04467; EC 2.7.11.10]
  NLK (142417445): nemo like kinase [K04468; EC 2.7.11.24]
  NFKB2 (142411309): nuclear factor of kappa light polypeptide gene enhancer in B-cells 2 [K04469]
  142420043: interleukin 1 beta [K04519]
  INS (142409701): insulin [K04526]
  INSR (142420500): insulin receptor [K04527; EC 2.7.10.1]
  TGFBR1 (142405716): TGF-beta receptor type-1 [K04674; EC 2.7.11.30]
  IL1RAP (142412259): interleukin 1 receptor accessory protein [K04723]
  MYD88 (142405245): myeloid differentiation primary response protein MyD88 [K04729]
  IRAK1 (142404125): interleukin-1 receptor-associated kinase 1 [K04730; EC 2.7.11.1]
  IRAK4 (142406026): interleukin-1 receptor-associated kinase 4 [K04733; EC 2.7.11.1]
  RELA (142421472): transcription factor p65 [K04735]
  CACNA1B (142418309): voltage-dependent calcium channel N type alpha-1B [K04849]
  CACNA1C (142411148): voltage-dependent calcium channel L type alpha-1C [K04850]
  CACNA1D (142415714): voltage-dependent calcium channel L type alpha-1D [K04851]
  CACNA1E (142412530): voltage-dependent calcium channel R type alpha-1E [K04852]
  CACNA1F (142403240): voltage-dependent calcium channel L type alpha-1F [K04853]
  CACNA1G (142417706): voltage-dependent calcium channel T type alpha-1G [K04854]
  CACNA1H (142416281): voltage-dependent calcium channel T type alpha-1H [K04855]
  CACNA1I (142404675): voltage-dependent calcium channel T type alpha-1I [K04856]
  CACNA1S (142419107): voltage-dependent calcium channel L type alpha-1S [K04857]
  CACNA2D1 (142403680): voltage-dependent calcium channel alpha-2/delta-1 [K04858]
  CACNA2D2 (142415428): voltage-dependent calcium channel alpha-2/delta-2 [K04859]
  CACNA2D3 (142415717): voltage-dependent calcium channel alpha-2/delta-3 [K04860]
  142411134: voltage-dependent calcium channel alpha-2/delta-4 [K04861]
  CACNG1 (142417719): voltage-dependent calcium channel gamma-1 [K04866]
  CACNG3 (142415987): voltage-dependent calcium channel gamma-3 [K04868]
  CACNG4 (142417877): voltage-dependent calcium channel gamma-4 [K04869]
  CACNG5 (142417835): voltage-dependent calcium channel gamma-5 [K04870]
  ERBB2 (142419633): receptor tyrosine-protein kinase erbB-2 [K05083; EC 2.7.10.1]
  ERBB3 (142420999): receptor tyrosine-protein kinase erbB-3 [K05084; EC 2.7.10.1]
  ERBB4 (142414242): receptor tyrosine-protein kinase erbB-4 [K05085; EC 2.7.10.1]
  IGF1R (142411795): insulin-like growth factor 1 receptor [K05087; EC 2.7.10.1]
  PDGFRB (142413360): platelet-derived growth factor receptor beta [K05089; EC 2.7.10.1]
  CSF1R (142414105): macrophage colony-stimulating factor 1 receptor [K05090; EC 2.7.10.1]
  KIT (142408636): proto-oncogene tyrosine-protein kinase Kit [K05091; EC 2.7.10.1]
  FLT3 (142408436): fms-related tyrosine kinase 3 [K05092; EC 2.7.10.1]
  FGFR2 (142411105): fibroblast growth factor receptor 2 [K05093; EC 2.7.10.1]
  FGFR3 (142408882): fibroblast growth factor receptor 3 [K05094; EC 2.7.10.1]
  FGFR4 (142413600): fibroblast growth factor receptor 4 [K05095; EC 2.7.10.1]
  FLT1 (142408384): FMS-like tyrosine kinase 1 [K05096; EC 2.7.10.1]
  142415088: FMS-like tyrosine kinase 1 [K05096; EC 2.7.10.1]
  FLT4 (142413365): FMS-like tyrosine kinase 4 [K05097; EC 2.7.10.1]
  KDR (142409063): kinase insert domain protein receptor [K05098; EC 2.7.10.1]
  MET (142405706): proto-oncogene tyrosine-protein kinase Met [K05099; EC 2.7.10.1]
  EPHA2 (142418445): Eph receptor A2 [K05103; EC 2.7.10.1]
  TEK (142421636): endothelial-specific receptor tyrosine kinase [K05121; EC 2.7.10.1]
  RET (142411365): proto-oncogene tyrosine-protein kinase Ret [K05126; EC 2.7.10.1]
  VEGFA (142407087): vascular endothelial growth factor A [K05448]
  VEGFC (142409127): vascular endothelial growth factor C/D [K05449]
  VEGFD (142419227): vascular endothelial growth factor C/D [K05449]
  PDGFD (142404346): platelet derived growth factor C/D [K05450]
  PDGFC (142409180): platelet derived growth factor C/D [K05450]
  GDNF (142422082): glial cell derived neurotrophic factor [K05452]
  CSF1 (142418956): macrophage colony-stimulating factor 1 [K05453]
  FLT3LG (142403236): fms-related tyrosine kinase 3 ligand [K05454]
  IGF1 (142410347): insulin-like growth factor 1 [K05459]
  HGF (142404115): hepatocyte growth factor [K05460]
  KITLG (142407312): KIT ligand [K05461]
  EFNA2 (142420350): ephrin-A [K05462]
  EFNA1 (142420578): ephrin-A [K05462]
  EFNA3 (142420688): ephrin-A [K05462]
  EFNA4 (142420771): ephrin-A [K05462]
  EFNA5 (142421936): ephrin-A [K05462]
  ANGPT1 (142406345): angiopoietin 1 [K05465]
  ANGPT2 (142408079): angiopoietin 2 [K05466]
  ANGPT4 (142417041): angiopoietin 4 [K05467]
  CDC25B (142408807): M-phase inducer phosphatase 2 [K05866; EC 3.1.3.48]
  PPP3R1 (142407398): serine/threonine-protein phosphatase 2B regulatory subunit [K06268]
  IKBKB (142420058): inhibitor of nuclear factor kappa-B kinase subunit beta [K07209; EC 2.7.11.10]
  IKBKG (142403336): inhibitor of nuclear factor kappa-B kinase subunit gamma [K07210]
  KRAS (142412041): GTPase KRas [K07827]
  NRAS (142419101): GTPase NRas [K07828]
  142403400: Ras-related protein R-Ras2 [K07830]
  RRAS2 (142410171): Ras-related protein R-Ras2 [K07830]
  MRAS (142414403): Ras-related protein M-Ras [K07831]
  RAP1B (142406429): Ras-related protein Rap-1B [K07836]
  RAC2 (142409539): Ras-related C3 botulinum toxin substrate 2 [K07860]
  RAC3 (142417847): Ras-related C3 botulinum toxin substrate 3 [K07861]
  RAPGEF2 (142409168): Rap guanine nucleotide exchange factor 2 [K08018]
  NF1 (142417347): neurofibromin 1 [K08052]
  RASA2 (142412304): Ras GTPase-activating protein 2 [K08053]
  TGFA (142420108): transforming growth factor, alpha [K08774]
  AREG (142409608): amphiregulin [K09782]
  RASGRF2 (142422047): Ras-specific guanine nucleotide-releasing factor 2 [K12326]
  RASGRP2 (142403674): RAS guanyl-releasing protein 2 [K12361]
  RASGRP3 (142407071): RAS guanyl-releasing protein 3 [K12362]
  TGFB1 (142403755): transforming growth factor beta-1 [K13375]
  TGFB2 (142407216): transforming growth factor beta-2 [K13376]
  TGFB3 (142410547): transforming growth factor beta-3 [K13377]
  IGF2 (142410228): insulin-like growth factor 2 [K13769]
  PLA2G4F (142409733): cytosolic phospholipase A2 zeta [K16342; EC 3.1.1.4]
  142409868: cytosolic phospholipase A2 epsilon-like [K16342; EC 3.1.1.4]
  PGF (142410536): placenta growth factor [K16859]
  NFATC3 (142413897): nuclear factor of activated T-cells, cytoplasmic 3 [K17333]
  PDGFB (142409202): platelet-derived growth factor subunit B [K17386]
  MAP3K21 (142406990): mitogen-activated protein kinase kinase kinase MLK4 [K17534; EC 2.7.11.25]
  DUSP3 (142419940): dual specificity protein phosphatase 3 [K17614; EC 3.1.3.16, 3.1.3.48]
  PTPN5 (142410206): tyrosine-protein phosphatase non-receptor type 5 [K18018; EC 3.1.3.48]
  PTPN7 (142419152): tyrosine-protein phosphatase non-receptor type 7 [K18019; EC 3.1.3.48]
  FGF1 (142413439): fibroblast growth factor 1 [K18496]
  PRKCB (142415993): classical protein kinase C beta type [K19662; EC 2.7.11.13]
  DUSP10 (142407229): dual specificity protein phosphatase 10 [K20216; EC 3.1.3.16, 3.1.3.48]
  DUSP1 (142413555): dual specificity protein phosphatase 1 [K21278; EC 3.1.3.16, 3.1.3.48]
  DUSP6 (142407336): dual specificity protein phosphatase 6 [K21946; EC 3.1.3.16, 3.1.3.48]
  FGF23 (142404753): fibroblast growth factor 23 [K22428]
  FGF19 (142409655): fibroblast growth factor 19 [K22603]
  NRTN (142420560): neurturin [K25414]
  ARTN (142413209): artemin [K25415]
